Protein homeostasis > protein quality control > ER Quality Control (ERQC) machinery > calnexin/calreticulin chaperone system > CNX-CRT cycle > lectin chaperone (CRT)
Fragaria vesca, MapMan bin assignment (PLAZA 5.0)

Identifier: 19.1.1.1.1.2
Parent bin: Protein homeostasis > protein quality control > ER Quality Control (ERQC) machinery > calnexin/calreticulin chaperone system > CNX-CRT cycle

Genes assigned to this bin (3):
- FvH4_6g07360
- FvH4_1g23470
- FvH4_6g00230
